# Protein biosynthesis > ribosome biogenesis > large ribosomal subunit (LSU) > LSU proteome > component RPL7a

Organism: Helianthus annuus
Source: MapMan bin assignment (PLAZA 5.0)

Genes assigned to this bin (6):
HanXRQChr02g0044021, HanXRQChr05g0140861, HanXRQChr05g0152871, HanXRQChr04g0106351, HanXRQChr09g0269911, HanXRQChr11g0352401

Identifier: 17.1.2.1.6
Parent bin: Protein biosynthesis > ribosome biogenesis > large ribosomal subunit (LSU) > LSU proteome
